DUMP biosynthesis in Blastochloris viridis

Class: Pyrimidine metabolism. Proteins placed by automatic annotation (unreviewed entries).

Sub-pathway: dUMP from dCTP (dUTP route)
Step 2 of 2: dUTP diphosphatase (EC 3.6.1.23). Genes: dut (BVIRIDIS_26320, A0A0H5BA06)
  dUTP + H2O = dUMP + diphosphate + H(+) [RHEA:10248]
